A KEGG organism pathway
Organism: Halothiobacillus neapolitanus (Prokaryotes > Bacteria > other Gammaproteobacteria > Halothiobacillus)
Derived from the reference map by orthology, which does not show that the pathway is active here.

Reaction sequence 1:
1. 5-Phospho-alpha-D-ribose 1-diphosphate <=> 1-(5-Phospho-D-ribosyl)-ATP. 1-(5-Phospho-D-ribosyl)-ATP + Diphosphate <=> ATP + 5-Phospho-alpha-D-ribose 1-diphosphate (R01071, EC 2.4.2.17). Catalysed by ATP phosphoribosyltransferase: Hneap_0766; ATP phosphoribosyltransferase regulatory subunit: Hneap_2008.
2. 1-(5-Phospho-D-ribosyl)-ATP => Phosphoribosyl-AMP. 1-(5-Phospho-D-ribosyl)-ATP + H2O <=> Phosphoribosyl-AMP + Diphosphate (R04035, EC 3.6.1.31). Catalysed by phosphoribosyl-ATP pyrophosphohydrolase: Hneap_0116.
3. Phosphoribosyl-AMP => 5-(5-Phospho-D-ribosylaminoformimino)-1-(5-phosphoribosyl)-imidazole-4-carboxamide. Phosphoribosyl-AMP + H2O <=> 5-(5-Phospho-D-ribosylaminoformimino)-1-(5-phosphoribosyl)-imidazole-4-carboxamide (R04037, EC 3.5.4.19). Catalysed by phosphoribosyl-AMP cyclohydrolase: Hneap_0115.
4. 5-(5-Phospho-D-ribosylaminoformimino)-1-(5-phosphoribosyl)-imidazole-4-carboxamide <=> N-(5'-Phospho-D-1'-ribulosylformimino)-5-amino-1-(5''-phospho-D-ribosyl)-4-imidazolecarboxamide (R04640, EC 5.3.1.16). Catalysed by phosphoribosylformimino-5-aminoimidazole carboxamide ribotide isomerase: Hneap_0113.
5. N-(5'-Phospho-D-1'-ribulosylformimino)-5-amino-1-(5''-phospho-D-ribosyl)-4-imidazolecarboxamide => D-erythro-1-(Imidazol-4-yl)glycerol 3-phosphate. N-(5'-Phospho-D-1'-ribulosylformimino)-5-amino-1-(5''-phospho-D-ribosyl)-4-imidazolecarboxamide + L-Glutamine <=> D-erythro-1-(Imidazol-4-yl)glycerol 3-phosphate + 1-(5'-Phosphoribosyl)-5-amino-4-imidazolecarboxamide + L-Glutamate (R04558, EC 4.3.2.10). Catalysed by imidazole glycerol-phosphate synthase subunit HisF: Hneap_0114; imidazole glycerol-phosphate synthase subunit HisH: Hneap_0112.
6. D-erythro-1-(Imidazol-4-yl)glycerol 3-phosphate => 3-(Imidazol-4-yl)-2-oxopropyl phosphate. D-erythro-1-(Imidazol-4-yl)glycerol 3-phosphate <=> 3-(Imidazol-4-yl)-2-oxopropyl phosphate + H2O (R03457, EC 4.2.1.19). Catalysed by imidazoleglycerol-phosphate dehydratase: Hneap_0111.
7. 3-(Imidazol-4-yl)-2-oxopropyl phosphate <=> L-Histidinol phosphate. L-Histidinol phosphate + 2-Oxoglutarate <=> 3-(Imidazol-4-yl)-2-oxopropyl phosphate + L-Glutamate (R03243, EC 2.6.1.9). Catalysed by histidinol-phosphate aminotransferase: Hneap_0768, Hneap_1335.
8. L-Histidinol phosphate => L-Histidinol. L-Histidinol phosphate + H2O <=> L-Histidinol + Orthophosphate (R03013, EC 3.1.3.15). Catalysed by histidinol-phosphatase: Hneap_1217.
9. L-Histidinol => L-Histidinal. L-Histidinol + NAD+ <=> L-Histidinal + NADH + H+ (R03012, EC 1.1.1.23). Catalysed by histidinol dehydrogenase: Hneap_0767.
10. L-Histidinal => L-Histidine. L-Histidinal + H2O + NAD+ <=> L-Histidine + NADH + H+ (R01163, EC 1.1.1.23). Catalysed by histidinol dehydrogenase: Hneap_0767.

Name of this pathway: Histidine metabolism - Halothiobacillus neapolitanus
KEGG pathway hna00340
Class: Metabolism > Amino acid metabolism

Modules complete in this genome:
- Histidine biosynthesis, PRPP => histidine (M00026)
